L-phenylalanine biosynthesis in Ephemeroptericola cinctiostellae

Class: Amino-acid biosynthesis. Proteins placed by automatic annotation (unreviewed entries).

Sub-pathway: phenylpyruvate from prephenate
Step 1 of 1: prephenate dehydratase (EC 4.2.1.51); chorismate mutase (EC 5.4.99.5). Genes: pheA (DTO96_100328, A0A345D8D0)
  prephenate + H(+) = 3-phenylpyruvate + CO2 + H2O [RHEA:21648]
  chorismate = prephenate [RHEA:13897]
